Protein modification > phosphorylation > CAMK protein kinase superfamily > SNF1-related SnRK1 kinase complex > catalytic subunit alpha
Triticum turgidum, MapMan bin assignment (PLAZA 5.0)

Identifier: 18.4.5.1.1
Parent bin: Protein modification > phosphorylation > CAMK protein kinase superfamily > SNF1-related SnRK1 kinase complex

Genes assigned to this bin (14):
TRITD3Av1G269120, TRITD3Av1G269160, TRITD1Bv1G192610, TRITD4Bv1G125950, TRITD3Bv1G263560, TRITD3Bv1G262890, TRITD3Bv1G167520, TRITD3Bv1G263530, TRITD1Av1G201460, TRITD3Bv1G263730, TRITD3Av1G185330, TRITD3Bv1G263440, TRITD4Av1G051470, TRITD4Av1G051430
